Protein translocation > chloroplast > inner envelope TIC translocation system > co-chaperone (Tic40)
Lotus japonicus, MapMan bin assignment (PLAZA 5.0)

Identifier: 23.1.3.3
Parent bin: Protein translocation > chloroplast > inner envelope TIC translocation system

Genes assigned to this bin (1):
- Lj6g0017586
